Organism: Borreliella japonica. Proteins placed by automatic annotation (unreviewed entries).

Sub-pathway: carbamoyl phosphate from L-arginine
Step 1 of 2: arginine deiminase (EC 3.5.3.6). Genes: arcA (SAMN02983004_00003, A0A1G4P1Z4)
  L-arginine + H2O = L-citrulline + NH4(+) [RHEA:19597]

Pathway: L-arginine degradation via ADI pathway (amino-acid degradation) in Borreliella japonica.
